Oxidative phosphorylation in Pangasianodon hypophthalmus

Class: Energy metabolism. Proteins placed by automatic annotation (unreviewed entries).

Member: cytochrome-c oxidase (EC 7.1.1.9). Genes: COI (C4MPP7), COX1 (PHYPO_G00250800, S4V1J6), A0A2R4KZG4
  4 Fe(II)-[cytochrome c] + O2 + 8 H(+)(in) = 4 Fe(III)-[cytochrome c] + 2 H2O + 4 H(+)(out) [RHEA:11436]
Other members. Genes: PHYPO_G00127990 (A0A5N5KRS4), PHYPO_G00070930 (A0A5N5LUH5), PHYPO_G00058320 (A0A5N5M0T5), PHYPO_G00040190 (A0A5N5MH94), PHYPO_G00014350 (A0A5N5N3K1), PHYPO_G00244900 (A0A5N5NGH5), PHYPO_G00238530 (A0A5N5NK93), PHYPO_G00227920 (A0A5N5NYA1), PHYPO_G00217560 (A0A5N5P6H9), PHYPO_G00217990 (A0A5N5P756)
